Organism: Homo sapiens

Components:
- CELA3B (Chymotrypsin-like elastase family member 3B, UniProt P08861)
- CELA3A (Chymotrypsin-like elastase family member 3A, UniProt P09093)
- SERPINB1 (Leukocyte elastase inhibitor, UniProt P30740)

hu.MAP: huMAP3_09389.1
Evidence: machine learning method evidence used in automatic assertion (ECO:0008004)

Complex: Predicted complex CELA3A-CELA3B-SERPINB1
Complex Portal accession: CPX-24497